A KEGG organism pathway
Organism: Rickettsia philipii (Prokaryotes > Bacteria > Alphaproteobacteria > Rickettsia)
The steps and any description are KEGG's general ones. This genome's genes are matched to them by orthology.

Reactions
* L-Aspartate => 4-Phospho-L-aspartate. ATP + L-Aspartate <=> ADP + 4-Phospho-L-aspartate (R00480, EC 2.7.2.4). Catalysed by aspartate kinase: RSA_06435.
* 4-Phospho-L-aspartate => L-Aspartate 4-semialdehyde. L-Aspartate 4-semialdehyde + Orthophosphate + NADP+ <=> 4-Phospho-L-aspartate + NADPH + H+ (R02291, EC 1.2.1.11). Catalysed by aspartate-semialdehyde dehydrogenase: RSA_02365.
* Glycine <=> L-Serine. 5,10-Methylenetetrahydrofolate + Glycine + H2O <=> Tetrahydrofolate + L-Serine (R00945, EC 2.1.2.1). Catalysed by glycine hydroxymethyltransferase: glyA (RSA_06345).
* Dihydrolipoylprotein => Lipoylprotein. Dihydrolipoylprotein + NAD+ <=> Lipoylprotein + NADH + H+ (R03815, EC 1.8.1.4). Catalysed by dihydrolipoyl dehydrogenase: RSA_04265, RSA_06810.
* Glycine => 5-Aminolevulinate. Succinyl-CoA + Glycine <=> 5-Aminolevulinate + CoA + CO2 (R00830, EC 2.3.1.37). Catalysed by 5-aminolevulinate synthase: RSA_07180.
* L-Serine => Phosphatidylserine. CDP-diacylglycerol + L-Serine <=> CMP + Phosphatidylserine (R01800, EC 2.7.8.8). Catalysed by CDP-diacylglycerol---serine O-phosphatidyltransferase: RSA_01805.

The pathway described above: Glycine, serine and threonine metabolism - Rickettsia philipii
KEGG pathway rph00260
Class: Metabolism > Amino acid metabolism
